Hydrogen sulfide biosynthesis in Schistocephalus solidus

Class: Sulfur metabolism. Proteins placed by automatic annotation (unreviewed entries).

Sub-pathway: sulfite from sulfate
Step 2 of 3: adenylyl-sulfate kinase (EC 2.7.1.25). Genes: SSLN_LOCUS14484 (A0A183TDD6)
  adenosine 5'-phosphosulfate + ATP = 3'-phosphoadenylyl sulfate + ADP + H(+) [RHEA:24152]
